# Ppp1r9a
Organism: Rattus norvegicus (translated from human by orthology)
Evidence: text mining, prediction, high-throughput screens or automatic expansion of pathway diagrams; not curated as such by hand
Identifier: A0A8I5ZL80

Text-mined or predicted regulation:
- A6JJR8 acts on Ppp1r9a [NetworKIN; PMID 17570479]
- Cdk5 (Cyclin-dependent kinase 5) acts on Ppp1r9a [REACH; PMID 28502042]
- Csnk2a2 acts on Ppp1r9a [NetworKIN; PMID 17570479]
- Transcription factors without a cited paper, each regulates transcription of Ppp1r9a: A0A8I5ZMQ8, A6IHU9, Egr1, Foxa1, Gata3, Hnf4a, Tfap2c [PAZAR, DoRothEA confidence D]